A KEGG organism pathway
Organism: Mytilus californianus (California mussel) (Eukaryotes > Animals > other Protostomes > Mollusks)
Projected from a reference pathway through KEGG orthologs, so not all of it need apply to this organism.

[Reactions]
- L-Cysteine => 3-Sulfino-L-alanine. L-Cysteine + Oxygen <=> 3-Sulfino-L-alanine (R00893, EC 1.13.11.20). Catalysed by cysteine dioxygenase: 127731754.
- L-Cysteate => Taurine. L-Cysteate <=> Taurine + CO2 (R01682, EC 4.1.1.15, 4.1.1.29). Catalysed by glutamate decarboxylase: 127714028, 127716022, 127727922; sulfinoalanine decarboxylase / aspartate 1-decarboxylase: 127724237, 127724238, 127730255.
- Taurine => 5-L-Glutamyl-taurine. (5-L-Glutamyl)-peptide + Taurine <=> Peptide + 5-L-Glutamyl-taurine (R01687, EC 2.3.2.2). Catalysed by gamma-glutamyltranspeptidase / glutathione hydrolase: 127708386; gamma-glutamyltranspeptidase / glutathione hydrolase / leukotriene-C4 hydrolase: 127700743, 127710635, 127721062, 127721065.
- 3-Sulfino-L-alanine => Hypotaurine. 3-Sulfino-L-alanine <=> Hypotaurine + CO2 (R02466, EC 4.1.1.15, 4.1.1.29). Catalysed by glutamate decarboxylase: 127714028, 127716022, 127727922; sulfinoalanine decarboxylase / aspartate 1-decarboxylase: 127724237, 127724238, 127730255.
- Hypotaurine => Taurine. Hypotaurine + NADPH + H+ + Oxygen <=> Taurine + NADP+ + H2O (R12959, EC 1.8.1.-). Catalysed by dimethylaniline monooxygenase (N-oxide forming) / hypotaurine monooxygenase: 127698802, 127698807, 127710660, 127710661, 127728754, 127728852, 127728968, 127729048, 127729049, 127729050, 127733738.

The pathway described above: Taurine and hypotaurine metabolism - Mytilus californianus (California mussel)
KEGG pathway mcaf00430
Class: Metabolism > Metabolism of other amino acids
